Glycoside Hydrolase family GH124
================================

CAZy family.
Mechanism: Inverting e
3D Structure Status: lysozyme fold
Note: Created after Bras et al. (2011) Proc.Natl.Acad.Sci.USA [PMID: 21393568]; distantly related to lytic transglycosylases of family GH23

Activities (name, then the residues and bonds around the reacting bond, then the reactant):
EC 3.2.1.4: cellulose endo-b-1,4-glucosidase bDGlcp 1,4 bDGlcp 1,4 bDGlcp 1,4 bDGlcp H2O
Characterized enzymes:
endo-β-1,4-glucanase (CtCel124;Cthe_0435) (Cel124A), EC 3.2.1.4 - Acetivibrio thermocellus ATCC 27405; GenBank ABN51673.1; UniProt A3DCJ4; PDB 2XQO, 6G1G, 6G1I